# Sulfur metabolism - Pseudanabaenococcus habilitatus
KEGG pathway synp00920
Organism: Pseudanabaenococcus habilitatus (Prokaryotes > Bacteria > Cyanobacteriota > Pseudanabaenococcus)
Genes are placed on KEGG's reference pathway by orthology. The organism may not use every step.
Class: Metabolism > Energy metabolism

Sulfur is an essential element for life and the metabolism of organic sulfur compounds plays an important role in the global sulfur cycle. Sulfur occurs in various oxidation states ranging from +6 in sulfate to -2 in sulfide (H2S). Sulfate reduction can occur in both an energy consuming assimilatory pathway and an energy producing dissimilatory pathway. The assimilatory pathway, which is found in a wide range of organisms, produces reduced sulfur compounds for the biosynthesis of S-containing amino acids and does not lead to direct excretion of sulfide. In the dissimilatory pathway, which is restricted to obligatory anaerobic bacterial and archaeal lineages, sulfate (or sulfur) is the terminal electron acceptor of the respiratory chain producing large quantities of inorganic sulfide. Both pathways start from the activation of sulfate by reaction with ATP to form adenylyl sulfate (APS). In the assimilatory pathway APS is converted to 3'-phosphoadenylyl sulfate (PAPS) and then reduced to sulfite, and sulfite is further reduced to sulfide by the assimilatory sulfite reductase. In the dissimilatory pathway APS is directly reduced to sulfite, and sulfite is further reduced to sulfide by the dissimilatory sulfite reductase. The capacity for oxidation of sulfur is quite widespread among bacteria and archaea, comprising phototrophs and chemolithoautotrophs. The SOX (sulfur-oxidation) system is a well-known sulfur oxidation pathway and is found in both photosynthetic and non-photosynthetic sulfur-oxidizing bacteria. Green sulfur bacteria and purple sulfur bacteria carry out anoxygenic photosynthesis with reduced sulfur compounds such as sulfide and elemental sulfur, as well as thiosulfate (in some species with the SOX system), as the electron donor for photoautotrophic growth. In some chemolithoautotrophic sulfur oxidizers (such as Thiobacillus denitrificans), it has been suggested that dissimilatory sulfur reduction enzymes operate in the reverse direction, forming a sulfur oxidation pathway from sulfite to APS and then to sulfate.

Cysteine biosynthesis, serine => cysteine (module M00021, complete in this genome):
(1) L-Serine => O-Acetyl-L-serine. L-Serine + Acetyl-CoA <=> O-Acetyl-L-serine + CoA (R00586, EC 2.3.1.30). Catalysed by serine O-acetyltransferase: Syn7502_00900, Syn7502_01258.
(2) O-Acetyl-L-serine + Hydrogen sulfide => L-Cysteine. O-Acetyl-L-serine + Hydrogen sulfide <=> L-Cysteine + Acetate (R00897, EC 2.5.1.47). Catalysed by cysteine synthase: Syn7502_01871, Syn7502_01902.

Assimilatory sulfate reduction, sulfate => H2S (module M00176, partly present):
(1) Sulfate <=> Adenylyl sulfate. ATP + Sulfate <=> Diphosphate + Adenylyl sulfate (R00529, EC 2.7.7.4). Catalysed by sulfate adenylyltransferase: Syn7502_03385.
(2) Adenylyl sulfate => 3'-Phosphoadenylyl sulfate. Reaction R00509. No gene is listed for this step.
(3) 3'-Phosphoadenylyl sulfate => Sulfite. Thioredoxin + 3'-Phosphoadenylyl sulfate <=> Thioredoxin disulfide + Sulfite + Adenosine 3',5'-bisphosphate (R02021, EC 1.8.4.8). Catalysed by phosphoadenosine phosphosulfate reductase: Syn7502_00972.
(4) Sulfite <=> Hydrogen sulfide. Hydrogen sulfide + 6 Oxidized ferredoxin + 3 H2O <=> Sulfite + 6 Reduced ferredoxin + 6 H+ (R00859, EC 1.8.7.1). Catalysed by sulfite reductase (ferredoxin): Syn7502_03044.

Further reactions:
- 3'-Phosphoadenylyl sulfate => Adenylyl sulfate. 3'-Phosphoadenylyl sulfate + H2O <=> Adenylyl sulfate + Orthophosphate (R00508, EC 3.1.3.7). Catalysed by 3'(2'), 5'-bisphosphate nucleotidase: Syn7502_00127, Syn7502_00741.
- L-Homoserine => O-Succinyl-L-homoserine. Succinyl-CoA + L-Homoserine <=> CoA + O-Succinyl-L-homoserine (R01777, EC 2.3.1.46). Catalysed by homoserine O-acetyltransferase/O-succinyltransferase: Syn7502_01177.

Other genes on the map:
- Syn7502_00237: sulfate/thiosulfate-binding protein [K23163]
- Syn7502_00239: sulfate ABC transporter, permease protein CysT [K02046]
- Syn7502_00240: sulfate ABC transporter, permease protein CysW [K02047]
- Syn7502_01325: sulfate ABC transporter, ATP-binding protein [K02045; EC 7.3.2.3]
- Syn7502_01664: sulfate ABC transporter, ATP-binding protein [K02045; EC 7.3.2.3]

Compounds on the reference map, across all species:
Acetate; Succinate; 3'-Phosphoadenylyl sulfate; Adenosine 3',5'-bisphosphate; Sulfate; L-Serine; Acetaldehyde; Sulfur; Sulfite; L-Cysteine; L-Homocysteine; Adenylyl sulfate; Taurine; L-Homoserine; Hydrogen sulfide; Thiosulfate; Methanethiol; Dimethyl sulfide; O-Acetyl-L-serine; O-Succinyl-L-homoserine; Trithionate; Tetrathionate; 2-(Methylthio)ethanesulfonate; S,S-Dimethyl-beta-propiothetin; 3-(Methylthio)propanoate; Dimethyl sulfone; Dimethyl sulfoxide; Methanesulfonic acid; Alkanesulfonate; S-Sulfanylglutathione; Polysulfide; 3-(Methylthio)propanoyl-CoA; 3-(Methylthio)acryloyl-CoA; Protein-trisulfide

Modules complete in this genome:
- Cysteine biosynthesis, serine => cysteine (M00021)

Related pathways:
- Glycine, serine and threonine metabolism; Cysteine and methionine metabolism; Methane metabolism; Other carbon fixation pathways
